IL4 signaling
Canis familiaris pathway, WikiPathways WP395
This pathway was inferred from Homo sapiens pathway WP395.gpml (WP395_r142350) with a 91.0% conversion rate.
Classified as: interleukin-4 signaling pathway; Interleukin mediated signaling pathway

IL-4 is a glycoprotein which is composed of 129 amino acids and has a molecular weight of 20kDa. IL-4 and IL-13 are produced by CD4+ cells and exhibit significant functional overlap. Both these cytokines play a critical role in the promotion of allergic responses. IL-4 is primarily involved in promoting the differentiation and proliferation of T helper 2 (TH2) cells and the synthesis of immunoglobulin E (IgE). Apart from its role in allergic responses including asthma, IL-4 was also found to regulate retinal progenitor proliferation, rod photoreceptor differentiation, cholinergic and GABAergic amacrine differentiation and neuroprotection and survival. IL-4 was also found to have regulatory effects in a number of neurological diseases including Alzheimer's disease, Multiple sclerosis, Experimental autoimmune encephelitis. It was also found to relieve inflammatory and neuropathic pain. IL-4 is capable of exerting its biological activities through interaction with two cell surface receptor complexes - Type I IL4 receptor and Type II IL4 Receptor. Both these receptor complexes comprise of a common IL4Rα (CD124) subunit, which is also the functional receptor chain. Type I IL-4 receptor is formed by the interaction of IL4Rα subunit with IL-2γc (CD132). Type II IL-4 receptor is formed by the interaction of IL-4Rα subunit with IL-13Rα. Interaction of IL-4 with its receptor results in receptor dimerization and activation. The Type I receptors activates JAK1 and 3, which are associated with the receptor subunits. The activated JAK phosphorylates tyrosine residues the cytoplasmic tails of the receptor which then serves as docking sites for a number of adaptor or signaling molecules including STAT6. Activated STAT6 dimerizes, translocated to the nucleus and transcriptionally actives genes responsive to IL-4. Many of the key functions of IL4 allergic disorders, including TH2 cell differentiation, airway hyper responsiveness, mucus cell metaplasia and IgE synthesis are dependent on STAT6 activation. Other phosphorylated tyrosine residue bind to proteins with phospho-tyrosine binding (PTB) motifs including IRS proteins. This results in the phosphorylation of the IRS proteins, which can then potentially activate the PI3K/AKT cascade by binding to the p85 subunit of PI3K or the Ras/Raf/MEK/ERK cascade. The PI3K/AKT pathway is thought to mediate the growth and survival signals in multiple IL-4 responsive cell types including T- and B- lymphocytes and natural killer cells.


Please access this pathway at NetSlim database.

If you use this pathway, please cite the following paper:
Kandasamy, K., Mohan, S. S., Raju, R., Keerthikumar, S., Kumar, G. S. S., Venugopal, A. K., Telikicherla, D., Navarro, J. D., Mathivanan, S., Pecquet, C., Gollapudi, S. K., Tattikota, S. G., Mohan, S., Padhukasahasram, H., Subbannayya, Y., Goel, R., Jacob, H. K. C., Zhong, J., Sekhar, R., Nanjappa, V., Balakrishnan, L., Subbaiah, R., Ramachandra, Y. L., Rahiman, B. A., Prasad, T. S. K., Lin, J., Houtman, J. C. D., Desiderio, S., Renauld, J., Constantinescu, S. N., Ohara, O., Hirano, T., Kubo, M., Singh, S., Khatri, P., Draghici, S., Bader, G. D., Sander, C., Leonard, W. J. and Pandey, A. (2010). NetPath: A public resource of curated signal transduction pathways.  Genome Biology . 11:R3.

Interactions (the order is not curated; it follows the arrows of the diagram):
1. IL2RG leads to INSL3 (JAK3) {p} + CEBPA + CY + NU (IL-4 induces interaction of the common gamma chain with JAK3.)
2. INSL3 (JAK3) {p} leads to FES
3. INSL3 (JAK3) {p} leads to INPP5D
4. INSL3 (JAK3) {p} leads to (IRS1 {P}, IRS2 {P}) (JAK3 associates with IRS1 in T cells and suggest that JAK/IRS association may be important for IRS-1 and IRS-2 tyrosine phosphorylation, which plays an important role in T lymphocyte activation.)
5. FES leads to (IRS1 {P}, IRS2 {P})
6. FES leads to PIK3R1
7. (IRS1 {P}, IRS2 {P}) leads to PTPN11 (IL-4 induces association of Shp2 with IRS2 in TS1/IRS-1 cells)
8. (IRS1 {P}, IRS2 {P}) leads to GRB2 + PIK3R1
9. PTPN11 leads to PIK3R1 + GRB2
10. PTPN11 leads to GAB2 (GAB2 interacts with SHP2 upon stimulation of BaF3 cells with IL-4.)
11. GAB2 leads to PIK3R2 (IL-4 induces tyrosine phosphorylation of GAB2 and its subsequent interaction with p85 in BaF3 cells.)
12. SOCS5 inhibits JAK1
13. JAK1 leads to IL4R {P} (IL-4 induces phosphorylation of JAK1 and subsequent association of JAK1 with IL-4 Receptor alpha chain.)
14. JAK1 leads to FES (IL-4 induces interaction of Fes with JAK1 and subsequent phosphorylation of Fes in M12 cells.)
15. JAK1 leads to INPP5D
16. JAK1 leads to STAT6 {p}
17. JAK1 leads to (IRS1 {P}, IRS2 {P})
18. STAT6 {p} leads to STAT6 {P} (IL-4 stimulation led to STAT6 phosphorylation on Ser and Tyr 641 and subsequent dimerization of STAT6 in 293T cells.)
19. STAT6 {P} leads to STAT6 {P} (dashed line)
20. JAK1 leads to JAK1 (IL-4 stimulation leads to interaction of PRKCZ with JAK1 that subsequently leads to phosphorylation of JAK1 in primary embryo fibroblasts and 293 cells.)
21. TYK2 {P} leads to (IRS1 {P}, IRS2 {P}) (dashed line)
22. vesicle -- Ligand
23. SOCS1 inhibits JAK1 (IL-4 induces physical association of SOCS1 with JAK1 and subsequent inhibition of JAK1 by SOCS1 in 293T cells.)
24. DOK2 {p} leads to DOK2
25. DOK2 leads to GRB2 (dashed line)
26. SOCS3 inhibits JAK1 (IL-4 stimulation Jak1 is a target of inhibition by both SOCS-1 and SOCS-3 in 293T cells.)
27. PTPN6 leads to PIK3R1 (IL-4 stimulation leads to interaction of SHP-1 with p85 alpha subunit of PI3-kinase and subsequent dephosphorylation of p85 alpha by SHP-1 in a B cell line.)
28. STAT3 {P} leads to STAT3 {P} (dashed line; IL-4 induces the Jak3-mediated phosphorylation and nuclear migration of STAT1, STAT3, and STAT5 in Spleen CD8+ T cells.)
29. STAT1 {P} leads to STAT1 {P} (dashed line; IL-4 induces the Jak3-mediated phosphorylation and nuclear migration of STAT1, STAT3, and STAT5 in Spleen CD8+ T cells.)
30. SHC1 {P} leads to GRB2
31. STAT5B {P} leads to STAT5A {P} (dashed line; IL-4 induces the Jak3-mediated phosphorylation and nuclear migration of STAT1, STAT3, and STAT5 in Spleen CD8+ T cells.)
32. SOS1 leads to MAPK1 {P} (dashed line)
33. CBL {P} leads to PIK3R2 (IL-4 induces interaction of p85 subunit of PI3-kinase with Cbl in BaF3 cells.)
34. STAT6 {P} leads to STAT6 {P} (dashed line; JAK1 phosphorylates STAT6 at tyrosine 641 under IL-4 stimulation and induces the translocation from cytoplasm to nucleus in Daudi cells and lung tumor myo fibroblasts respectively. It is PKC-zeta dependant translocation.)
35. STAT6 {P} leads to FOS (IL-4 induces tyrosine phosphorylation of STAT6 and subsequent binding to p65 subunit of NFkB in B cells.)
36. PIK3CD leads to CHUK {P} (dashed line)
37. IKBKB {P} leads to NFKBIA {P}
38. IKBKB {P} leads to NFKB1 {P} (dashed line)
39. NFKB1 {P} leads to NFKB1 (dashed line; IL-4 stimulation leads to activation of NFkB1 and subsequent translocation to the nucleus in LNCaP.)
40. PIK3CA leads to AKT1 {P} (dashed line)
41. AKT1 {P} leads to RPS6KB1 {p} (dashed line)
42. AKT1 {P} leads to BAD {P} (dashed line)
43. MAPK3 {P} leads to MAPK1 {p} (dashed line)
44. MAPK11 {p} leads to ATF2 (IL-4 induces the activation of p38 MAPK beta and subsequent phosphorylation of ATF-2 in mouse B cells.)
45. MAPK14 {p} leads to ELK1 (IL-4 induces activation of Elk1 by p38 MAPK alpha in mouse splenic B cells.)
46. MAPK14 {p} leads to ATF2
47. MAPK3 {p} leads to ELK1
48. MAPK3 {p} -> FOS RNA (transcription/translation)
49. STAT6 {P} leads to FLNA + CEBPB
50. gene expression -> BIRC5 RNA (transcription/translation) (this step -> GATA3 RNA (transcription/translation); this step -> HRH1 RNA (transcription/translation))

Also drawn, without a connecting line: (IRS1 {P}, IRS2 {P}); STAT5B {P}

Genes and proteins (54): MAPK3, BIRC5, STAT1, HRH1, NFIL3, PTPN11, STAT6, CEBPB, RELA, TYK2, FOS, GATA3, MAPK11, FLNA, FES, JAK2, SHC1, NFKB1, SOCS5, RPS6KB1, EP300, CEBPA, CBL, PTPN6, ATF2, INPP5D, IRS1, IRS2, PIK3R2, BAD, SOCS1, GAB2, MAPK14, ELK1, IL4, JAK1, STAT5B, IL2RG, AKT1, SOS1, IL4R, STAT3, MAPK1, PIK3CA, GRB2, PIK3CD, JAK3, DOK2, STAT5A, PIK3R1, NFKBIA, IKBKB, CHUK, SOCS3

Diagram labels: LEGEND; mRNA; Protein; Enzyme complex; Protein-protein interaction; Protein - protein dissociation; Leads to through unknown mechanism; Positive regulation of gene expression; Negative regulation of gene expression; Auto catalysis; Acetylation; Deacetylation; Phosphorylation; Dephosphorylation; Sumoylation; Desumoylation; Ubiquitination; Deubiquitination; Methylation; Demethylation; Palmitoylation; Proteolytic cleavage; Inhibition; Transport; Induced catalysis; Translocation; Plasma membrane; Cytoplasm; Extracellular; Endosome; Endoplasmic reticulum; Golgi apparatus; Mitochondrion; Nucleus
Notes on components:
- IL2RG: IL-4 induces the formation of a complex consisting of IL-4 receptor alpha and common gamma chain.
- PIK3CD: IL-4 induces the interaction of PIK3CD,PIK3CA with PIK3R1,PIK3R2 in human neutrophils.
- DOK2: IL-4 stimulation leads to tyrosine phosphorylation of DOK2 and subsequent interaction of DOK2 with N-terminal SH2 domain of RASA1 in 32D cells.
References:
- Kandasamy K et al. (2010) NetPath: a public resource of curated signal transduction pathways. Genome Biol. PMID 20067622